Kdo transfer to lipid IVA I

Organism: Calotropis gigantea
Source: CgiganteaCyc enzyme list, placed on PMN pathways by enzyme name (computationally predicted pathway/genome database)

Reactions in order:
1. CMP-3-deoxy-β-D-manno-octulosonate + lipid IVA (E. coli) => α-Kdo-(2→6)-lipid IVA (E. coli) + CMP + H+ (EC 2.4.99.12; KDOTRANS-RXN)
   enzyme: 3-deoxy-D-manno-octulosonic acid transferase, encoded by CAL_G000033
2. CMP-3-deoxy-β-D-manno-octulosonate + α-Kdo-(2→6)-lipid IVA (E. coli) => α-Kdo-(2->4)-α-Kdo-(2->6)-lipid IVA (E. coli) + CMP + H+ (EC 2.4.99.13; KDOTRANS2-RXN)
   enzyme: KDO transferase, encoded by CAL_G000033

Genes (1): CAL_G000033

Identifier: KDOSYN-PWY
Pathway class: Kdo Transfer to Lipid IVA
Linked pathways: lipid A disaccharide (E. coli) -> lipid IVA biosynthesis; α-Kdo-(2->4)-α-Kdo-(2->6)-lipid IVA (E. coli) -> (Kdo)2-lipid A biosynthesis (E. coli); CMP-3-deoxy-β-D-manno-octulosonate -> CMP-3-deoxy-D-manno-octulosonate biosynthesis; lipid IVA (E. coli) -> lipid IVA biosynthesis
Evidence in the reference record: experimental
